CTP biosynthesis via de novo pathway in Tuber magnatum

Class: Pyrimidine metabolism. Proteins placed by automatic annotation (unreviewed entries).

Sub-pathway: CTP from UDP
Step 2 of 2: CTP synthase (glutamine hydrolyzing) (EC 6.3.4.2). Genes: C7212DRAFT_286809 (A0A317SFC9)
  UTP + L-glutamine + ATP + H2O = CTP + L-glutamate + ADP + phosphate + 2 H(+) [RHEA:26426]
